L-phenylalanine biosynthesis in Plenodomus lingam JN3

Class: Amino-acid biosynthesis. Proteins placed by automatic annotation (unreviewed entries).

Sub-pathway: phenylpyruvate from prephenate
Step 1 of 1: prephenate dehydratase (EC 4.2.1.51). Genes: LEMA_P021640.1 (E5ABJ3)
  prephenate + H(+) = 3-phenylpyruvate + CO2 + H2O [RHEA:21648]
